MapMan bin: RNA biosynthesis > RNA polymerase II-dependent transcription > transcription elongation > PAF1C transcription initiation and elongation complex
Species: Chara braunii
Database: MapMan bin assignment (PLAZA 5.0)
Identifier: 15.3.5.1
Parent bin: RNA biosynthesis > RNA polymerase II-dependent transcription > transcription elongation
Child terms with annotated genes: RNA biosynthesis > RNA polymerase II-dependent transcription > transcription elongation > PAF1C transcription initiation and elongation complex > component ELF7/PAF1 (2); RNA biosynthesis > RNA polymerase II-dependent transcription > transcription elongation > PAF1C transcription initiation and elongation complex > component VIP4/LEO1 (1); RNA biosynthesis > RNA polymerase II-dependent transcription > transcription elongation > PAF1C transcription initiation and elongation complex > component VIP5/RTF1 (1); RNA biosynthesis > RNA polymerase II-dependent transcription > transcription elongation > PAF1C transcription initiation and elongation complex > component VIP6/CTR9 (3); RNA biosynthesis > RNA polymerase II-dependent transcription > transcription elongation > PAF1C transcription initiation and elongation complex > component CDC73/PHP (1); RNA biosynthesis > RNA polymerase II-dependent transcription > transcription elongation > PAF1C transcription initiation and elongation complex > component VIP3/SKI8 (1)

RNA biosynthesis > RNA polymerase II-dependent transcription > transcription elongation > PAF1C transcription initiation and elongation complex > component ELF7/PAF1 (2):
CBR_g48652, CBR_g8033

RNA biosynthesis > RNA polymerase II-dependent transcription > transcription elongation > PAF1C transcription initiation and elongation complex > component VIP4/LEO1 (1):
CBR_g54910

RNA biosynthesis > RNA polymerase II-dependent transcription > transcription elongation > PAF1C transcription initiation and elongation complex > component VIP5/RTF1 (1):
CBR_g30024

RNA biosynthesis > RNA polymerase II-dependent transcription > transcription elongation > PAF1C transcription initiation and elongation complex > component VIP6/CTR9 (3):
CBR_g74625, CBR_g74627, CBR_g74629

RNA biosynthesis > RNA polymerase II-dependent transcription > transcription elongation > PAF1C transcription initiation and elongation complex > component CDC73/PHP (1):
CBR_g48312

RNA biosynthesis > RNA polymerase II-dependent transcription > transcription elongation > PAF1C transcription initiation and elongation complex > component VIP3/SKI8 (1):
CBR_g54314
